Fatty acid biosynthesis - Fusarium keratoplasticum
KEGG pathway fkr00061
Organism: Fusarium keratoplasticum (Eukaryotes > Fungi > Ascomycetes > Sordariomycetes)
The steps and any description are KEGG's general ones. This genome's genes are matched to them by orthology.
Class: Metabolism > Lipid metabolism

## Fatty acid biosynthesis, elongation (module M00083, complete in this genome)
1. Acetyl-[acyl-carrier protein] + Malonyl-[acyl-carrier protein] => Acetoacetyl-[acp]. Acetyl-[acyl-carrier protein] + Malonyl-[acyl-carrier protein] <=> Acetoacetyl-[acp] + CO2 + Acyl-carrier protein (R04355, EC 2.3.1.179, 2.3.1.86). Catalysed by fatty acid synthase subunit alpha, fungi type: NCS57_01236300; 3-oxoacyl-[acyl-carrier-protein] synthase II: NCS57_00628100.
2. Acetoacetyl-[acp] <=> (3R)-3-Hydroxybutanoyl-[acyl-carrier protein]. (3R)-3-Hydroxybutanoyl-[acyl-carrier protein] + NADP+ <=> Acetoacetyl-[acp] + NADPH + H+ (R04533, EC 1.1.1.100, 2.3.1.86, 1.1.1.-). Catalysed by 3-oxoacyl-[acyl-carrier protein] reductase: NCS57_00823400, NCS57_01083000, NCS57_01222300, NCS57_01387300, NCS57_01439500; fatty acid synthase subunit alpha, fungi type: NCS57_01236300; carbonyl reductase 4 / 3-oxoacyl-[acyl-carrier protein] reductase beta subunit: NCS57_00576600.
3. (3R)-3-Hydroxybutanoyl-[acyl-carrier protein] <=> But-2-enoyl-[acyl-carrier protein]. (3R)-3-Hydroxybutanoyl-[acyl-carrier protein] <=> But-2-enoyl-[acyl-carrier protein] + H2O (R04428, EC 2.3.1.86). Catalysed by fatty acid synthase subunit beta, fungi type: NCS57_01236400.
4. But-2-enoyl-[acyl-carrier protein] <=> Butyryl-[acp]. Butyryl-[acp] + NADP+ <=> But-2-enoyl-[acyl-carrier protein] + NADPH + H+ (R04430, EC 2.3.1.86). Catalysed by fatty acid synthase subunit beta, fungi type: NCS57_01236400.
5. Butyryl-[acp] + Malonyl-[acyl-carrier protein] => 3-Oxohexanoyl-[acp]. Butyryl-[acp] + Malonyl-[acyl-carrier protein] <=> 3-Oxohexanoyl-[acp] + CO2 + Acyl-carrier protein (R04952, EC 2.3.1.179, 2.3.1.86). Catalysed by fatty acid synthase subunit alpha, fungi type: NCS57_01236300; 3-oxoacyl-[acyl-carrier-protein] synthase II: NCS57_00628100.
6. 3-Oxohexanoyl-[acp] <=> (3R)-3-Hydroxyhexanoyl-[acyl-carrier protein]. (3R)-3-Hydroxyhexanoyl-[acyl-carrier protein] + NADP+ <=> 3-Oxohexanoyl-[acp] + NADPH + H+ (R04953, EC 1.1.1.100, 2.3.1.86, 1.1.1.-). Catalysed by 3-oxoacyl-[acyl-carrier protein] reductase: NCS57_00823400, NCS57_01083000, NCS57_01222300, NCS57_01387300, NCS57_01439500; fatty acid synthase subunit alpha, fungi type: NCS57_01236300; carbonyl reductase 4 / 3-oxoacyl-[acyl-carrier protein] reductase beta subunit: NCS57_00576600.
7. (3R)-3-Hydroxyhexanoyl-[acyl-carrier protein] <=> trans-Hex-2-enoyl-[acp]. (3R)-3-Hydroxyhexanoyl-[acyl-carrier protein] <=> trans-Hex-2-enoyl-[acp] + H2O (R04954, EC 2.3.1.86). Catalysed by fatty acid synthase subunit beta, fungi type: NCS57_01236400.
8. trans-Hex-2-enoyl-[acp] <=> Hexanoyl-[acp]. Hexanoyl-[acp] + NADP+ <=> trans-Hex-2-enoyl-[acp] + NADPH + H+ (R04956, EC 2.3.1.86). Catalysed by fatty acid synthase subunit beta, fungi type: NCS57_01236400.
9. Hexanoyl-[acp] + Malonyl-[acyl-carrier protein] => 3-Oxooctanoyl-[acp]. Hexanoyl-[acp] + Malonyl-[acyl-carrier protein] <=> 3-Oxooctanoyl-[acp] + CO2 + Acyl-carrier protein (R04957, EC 2.3.1.179, 2.3.1.86). Catalysed by fatty acid synthase subunit alpha, fungi type: NCS57_01236300; 3-oxoacyl-[acyl-carrier-protein] synthase II: NCS57_00628100.
10. 3-Oxooctanoyl-[acp] <=> (3R)-3-Hydroxyoctanoyl-[acyl-carrier protein]. (3R)-3-Hydroxyoctanoyl-[acyl-carrier protein] + NADP+ <=> 3-Oxooctanoyl-[acp] + NADPH + H+ (R04536, EC 1.1.1.100, 2.3.1.86, 1.1.1.-). Catalysed by 3-oxoacyl-[acyl-carrier protein] reductase: NCS57_00823400, NCS57_01083000, NCS57_01222300, NCS57_01387300, NCS57_01439500; fatty acid synthase subunit alpha, fungi type: NCS57_01236300; carbonyl reductase 4 / 3-oxoacyl-[acyl-carrier protein] reductase beta subunit: NCS57_00576600.
11. (3R)-3-Hydroxyoctanoyl-[acyl-carrier protein] <=> trans-Oct-2-enoyl-[acp]. (3R)-3-Hydroxyoctanoyl-[acyl-carrier protein] <=> trans-Oct-2-enoyl-[acp] + H2O (R04537, EC 2.3.1.86). Catalysed by fatty acid synthase subunit beta, fungi type: NCS57_01236400.
12. trans-Oct-2-enoyl-[acp] <=> Octanoyl-[acp]. Octanoyl-[acp] + NADP+ <=> trans-Oct-2-enoyl-[acp] + NADPH + H+ (R04959, EC 2.3.1.86). Catalysed by fatty acid synthase subunit beta, fungi type: NCS57_01236400.
13. Octanoyl-[acp] + Malonyl-[acyl-carrier protein] => 3-Oxodecanoyl-[acp]. Octanoyl-[acp] + Malonyl-[acyl-carrier protein] <=> 3-Oxodecanoyl-[acp] + CO2 + Acyl-carrier protein (R04960, EC 2.3.1.179, 2.3.1.86). Catalysed by fatty acid synthase subunit alpha, fungi type: NCS57_01236300; 3-oxoacyl-[acyl-carrier-protein] synthase II: NCS57_00628100.
14. 3-Oxodecanoyl-[acp] <=> (3R)-3-Hydroxydecanoyl-[acyl-carrier protein]. (3R)-3-Hydroxydecanoyl-[acyl-carrier protein] + NADP+ <=> 3-Oxodecanoyl-[acp] + NADPH (R04534, EC 1.1.1.100, 2.3.1.86, 1.1.1.-). Catalysed by 3-oxoacyl-[acyl-carrier protein] reductase: NCS57_00823400, NCS57_01083000, NCS57_01222300, NCS57_01387300, NCS57_01439500; fatty acid synthase subunit alpha, fungi type: NCS57_01236300; carbonyl reductase 4 / 3-oxoacyl-[acyl-carrier protein] reductase beta subunit: NCS57_00576600.
15. (3R)-3-Hydroxydecanoyl-[acyl-carrier protein] <=> trans-Dec-2-enoyl-[acp]. (3R)-3-Hydroxydecanoyl-[acyl-carrier protein] <=> trans-Dec-2-enoyl-[acp] + H2O (R04535, EC 2.3.1.86). Catalysed by fatty acid synthase subunit beta, fungi type: NCS57_01236400.
16. trans-Dec-2-enoyl-[acp] <=> Decanoyl-[acp]. Decanoyl-[acp] + NADP+ <=> trans-Dec-2-enoyl-[acp] + NADPH + H+ (R04962, EC 2.3.1.86). Catalysed by fatty acid synthase subunit beta, fungi type: NCS57_01236400.
17. Decanoyl-[acp] + Malonyl-[acyl-carrier protein] => 3-Oxododecanoyl-[acp]. Decanoyl-[acp] + Malonyl-[acyl-carrier protein] <=> 3-Oxododecanoyl-[acp] + CO2 + Acyl-carrier protein (R04963, EC 2.3.1.179, 2.3.1.86). Catalysed by fatty acid synthase subunit alpha, fungi type: NCS57_01236300; 3-oxoacyl-[acyl-carrier-protein] synthase II: NCS57_00628100.
18. 3-Oxododecanoyl-[acp] <=> (3R)-3-Hydroxydodecanoyl-[acyl-carrier protein]. (3R)-3-Hydroxydodecanoyl-[acyl-carrier protein] + NADP+ <=> 3-Oxododecanoyl-[acp] + NADPH + H+ (R04964, EC 1.1.1.100, 2.3.1.86, 1.1.1.-). Catalysed by 3-oxoacyl-[acyl-carrier protein] reductase: NCS57_00823400, NCS57_01083000, NCS57_01222300, NCS57_01387300, NCS57_01439500; fatty acid synthase subunit alpha, fungi type: NCS57_01236300; carbonyl reductase 4 / 3-oxoacyl-[acyl-carrier protein] reductase beta subunit: NCS57_00576600.
19. (3R)-3-Hydroxydodecanoyl-[acyl-carrier protein] <=> trans-Dodec-2-enoyl-[acp]. (3R)-3-Hydroxydodecanoyl-[acyl-carrier protein] <=> trans-Dodec-2-enoyl-[acp] + H2O (R04965, EC 2.3.1.86). Catalysed by fatty acid synthase subunit beta, fungi type: NCS57_01236400.
20. trans-Dodec-2-enoyl-[acp] <=> Dodecanoyl-[acyl-carrier protein]. Dodecanoyl-[acyl-carrier protein] + NADP+ <=> trans-Dodec-2-enoyl-[acp] + NADPH + H+ (R04725, EC 2.3.1.86). Catalysed by fatty acid synthase subunit beta, fungi type: NCS57_01236400.
21. Dodecanoyl-[acyl-carrier protein] + Malonyl-[acyl-carrier protein] => 3-Oxotetradecanoyl-[acp]. Dodecanoyl-[acyl-carrier protein] + Malonyl-[acyl-carrier protein] <=> 3-Oxotetradecanoyl-[acp] + CO2 + Acyl-carrier protein (R04726, EC 2.3.1.179, 2.3.1.86). Catalysed by fatty acid synthase subunit alpha, fungi type: NCS57_01236300; 3-oxoacyl-[acyl-carrier-protein] synthase II: NCS57_00628100.
22. 3-Oxotetradecanoyl-[acp] <=> (3R)-3-Hydroxytetradecanoyl-[acyl-carrier protein]. (3R)-3-Hydroxytetradecanoyl-[acyl-carrier protein] + NADP+ <=> 3-Oxotetradecanoyl-[acp] + NADPH + H+ (R04566, EC 1.1.1.100, 2.3.1.86, 1.1.1.-). Catalysed by 3-oxoacyl-[acyl-carrier protein] reductase: NCS57_00823400, NCS57_01083000, NCS57_01222300, NCS57_01387300, NCS57_01439500; fatty acid synthase subunit alpha, fungi type: NCS57_01236300; carbonyl reductase 4 / 3-oxoacyl-[acyl-carrier protein] reductase beta subunit: NCS57_00576600.
23. (3R)-3-Hydroxytetradecanoyl-[acyl-carrier protein] <=> trans-Tetradec-2-enoyl-[acp]. (3R)-3-Hydroxytetradecanoyl-[acyl-carrier protein] <=> trans-Tetradec-2-enoyl-[acp] + H2O (R04568, EC 2.3.1.86). Catalysed by fatty acid synthase subunit beta, fungi type: NCS57_01236400.
24. trans-Tetradec-2-enoyl-[acp] <=> Tetradecanoyl-[acp]. Tetradecanoyl-[acp] + NADP+ <=> trans-Tetradec-2-enoyl-[acp] + NADPH + H+ (R04967, EC 2.3.1.86). Catalysed by fatty acid synthase subunit beta, fungi type: NCS57_01236400.
25. Tetradecanoyl-[acp] + Malonyl-[acyl-carrier protein] => 3-Oxohexadecanoyl-[acp]. Tetradecanoyl-[acp] + Malonyl-[acyl-carrier protein] <=> 3-Oxohexadecanoyl-[acp] + CO2 + Acyl-carrier protein (R04968, EC 2.3.1.179, 2.3.1.86). Catalysed by fatty acid synthase subunit alpha, fungi type: NCS57_01236300; 3-oxoacyl-[acyl-carrier-protein] synthase II: NCS57_00628100.
26. 3-Oxohexadecanoyl-[acp] <=> (3R)-3-Hydroxypalmitoyl-[acyl-carrier protein]. (3R)-3-Hydroxypalmitoyl-[acyl-carrier protein] + NADP+ <=> 3-Oxohexadecanoyl-[acp] + NADPH + H+ (R04543, EC 1.1.1.100, 2.3.1.86, 1.1.1.-). Catalysed by 3-oxoacyl-[acyl-carrier protein] reductase: NCS57_00823400, NCS57_01083000, NCS57_01222300, NCS57_01387300, NCS57_01439500; fatty acid synthase subunit alpha, fungi type: NCS57_01236300; carbonyl reductase 4 / 3-oxoacyl-[acyl-carrier protein] reductase beta subunit: NCS57_00576600.
27. (3R)-3-Hydroxypalmitoyl-[acyl-carrier protein] <=> trans-Hexadec-2-enoyl-[acp]. (3R)-3-Hydroxypalmitoyl-[acyl-carrier protein] <=> trans-Hexadec-2-enoyl-[acp] + H2O (R04544, EC 2.3.1.86). Catalysed by fatty acid synthase subunit beta, fungi type: NCS57_01236400.
28. trans-Hexadec-2-enoyl-[acp] <=> Hexadecanoyl-[acp]. Hexadecanoyl-[acp] + NADP+ <=> trans-Hexadec-2-enoyl-[acp] + NADPH + H+ (R04970, EC 2.3.1.86). Catalysed by fatty acid synthase subunit beta, fungi type: NCS57_01236400.

## Fatty acid biosynthesis, initiation (module M00082, complete in this genome)
1. Acetyl-CoA <=> Malonyl-CoA. ATP + Acetyl-CoA + HCO3- <=> ADP + Orthophosphate + Malonyl-CoA (R00742, EC 6.4.1.2). Catalysed by acetyl-CoA carboxylase / biotin carboxylase 1: NCS57_00649000.
2. Malonyl-CoA => Malonyl-[acyl-carrier protein]. Malonyl-CoA + Acyl-carrier protein <=> CoA + Malonyl-[acyl-carrier protein] (R01626, EC 2.3.1.39, 2.3.1.86). Catalysed by [acyl-carrier-protein] S-malonyltransferase: NCS57_00734400; fatty acid synthase subunit beta, fungi type: NCS57_01236400.
3. From the substrate of step 1: Acetyl-CoA => Acetyl-[acyl-carrier protein]. Acetyl-CoA + Acyl-carrier protein <=> CoA + Acetyl-[acyl-carrier protein] (R01624, EC 2.3.1.86). Catalysed by fatty acid synthase subunit beta, fungi type: NCS57_01236400.
4. Acetyl-[acyl-carrier protein] + Malonyl-[acyl-carrier protein] => Acetoacetyl-[acp]. Reaction R04355 (NCS57_01236300, NCS57_00628100), as in step 1 of module M00083.

## Further reactions
Hexadecanoic acid => Palmitoyl-CoA. ATP + Hexadecanoic acid + CoA <=> AMP + Palmitoyl-CoA + Diphosphate (R01280, EC 6.2.1.3). Catalysed by long-chain-fatty-acid---CoA ligase: NCS57_00039500, NCS57_00418300, NCS57_00509600, NCS57_00680200.
Acyl-[acyl-carrier protein] + Malonyl-[acyl-carrier protein] => 3-Oxoacyl-[acyl-carrier protein]. Acyl-[acyl-carrier protein] + Malonyl-[acyl-carrier protein] <=> 3-Oxoacyl-[acyl-carrier protein] + CO2 + Acyl-carrier protein (R02768, EC 2.3.1.179). Catalysed by 3-oxoacyl-[acyl-carrier-protein] synthase II: NCS57_00628100.
3-Oxoacyl-[acyl-carrier protein] <=> (3R)-3-Hydroxyacyl-[acyl-carrier protein]. (3R)-3-Hydroxyacyl-[acyl-carrier protein] + NADP+ <=> 3-Oxoacyl-[acyl-carrier protein] + NADPH + H+ (R02767, EC 1.1.1.100, 1.1.1.-). Catalysed by 3-oxoacyl-[acyl-carrier protein] reductase: NCS57_00823400, NCS57_01083000, NCS57_01222300, NCS57_01387300, NCS57_01439500; carbonyl reductase 4 / 3-oxoacyl-[acyl-carrier protein] reductase beta subunit: NCS57_00576600.
trans-2,3-Dehydroacyl-[acyl-carrier protein] <=> Acyl-[acyl-carrier protein]. Acyl-[acyl-carrier protein] + NADP+ <=> trans-2,3-Dehydroacyl-[acyl-carrier protein] + NADPH + H+ (R01404, EC 1.3.1.10, 1.3.1.104). Catalysed by fatty acid synthase subunit beta, fungi type: NCS57_01236400.
Hexadecanoyl-[acp] + Malonyl-[acyl-carrier protein] => 3-Oxostearoyl-[acp]. Hexadecanoyl-[acp] + Malonyl-[acyl-carrier protein] <=> 3-Oxostearoyl-[acp] + Acyl-carrier protein + CO2 (R07762, EC 2.3.1.179). Catalysed by 3-oxoacyl-[acyl-carrier-protein] synthase II: NCS57_00628100.
3-Oxostearoyl-[acp] <=> (3R)-3-Hydroxyoctadecanoyl-[acyl-carrier protein]. 3-Oxostearoyl-[acp] + NADPH + H+ <=> (3R)-3-Hydroxyoctadecanoyl-[acyl-carrier protein] + NADP+ (R07763, EC 1.1.1.100). Catalysed by 3-oxoacyl-[acyl-carrier protein] reductase: NCS57_00823400, NCS57_01083000, NCS57_01222300, NCS57_01387300, NCS57_01439500.
Hexadecanoyl-[acp] => Palmitoyl-CoA. Hexadecanoyl-[acp] + CoA <=> Palmitoyl-CoA + Acyl-carrier protein (R10700, EC 2.3.1.86). Catalysed by fatty acid synthase subunit beta, fungi type: NCS57_01236400.
Long-chain fatty acid => Long-chain acyl-CoA. ATP + Long-chain fatty acid + CoA <=> AMP + Diphosphate + Long-chain acyl-CoA (R00390, EC 6.2.1.3). Catalysed by long-chain-fatty-acid---CoA ligase: NCS57_00039500, NCS57_00418300, NCS57_00509600, NCS57_00680200.
Malonyl-CoA + Acetyl-CoA => Long-chain acyl-CoA. Acetyl-CoA + n Malonyl-CoA + 2n NADPH + 4n H+ <=> Long-chain acyl-CoA + n CoA + n CO2 + 2n NADP+ + n H2O (R05190, EC 2.3.1.86). Catalysed by fatty acid synthase subunit alpha, fungi type: NCS57_01236300; fatty acid synthase subunit beta, fungi type: NCS57_01236400.
Malonate => Malonyl-CoA. ATP + Malonate + CoA <=> AMP + Diphosphate + Malonyl-CoA (R12300, EC 6.2.1.76, 6.2.1.-). Catalysed by malonyl-CoA/methylmalonyl-CoA synthetase: NCS57_00160200.

## Other genes on the map
NCS57_00525900: Acyl carrier protein [K03955]

## Modules complete in this genome
beta-Oxidation, acyl-CoA synthesis (M00086)
Fatty acid biosynthesis, initiation (M00082)
Fatty acid biosynthesis, elongation (M00083)
